Protein modification > acetylation > NatC N-terminal acetylase complex > catalytic component NAA30
Arabidopsis thaliana, MapMan bin assignment (MapMan store resource 532)

Identifier: 18.2.3.1
Parent bin: Protein modification > acetylation > NatC N-terminal acetylase complex

Genes assigned to this bin (1):
- ATMAK3 (Acyl-CoA N-acyltransferases (NAT) superfamily protein)
